Pathway: Phosphotransferase system (PTS) - Rhodobacteraceae bacterium SC52
KEGG pathway faq02060
Organism: Rhodobacteraceae bacterium SC52 (Prokaryotes > Bacteria > Alphaproteobacteria > unclassified Paracoccaceae)
Derived from the reference map by orthology, which does not show that the pathway is active here.
Only part of this genome's gene assignments is listed here.
Class: Environmental Information Processing > Membrane transport

[Interactions and regulation (reference wiring, genes placed by orthology)]
Key: -> activation, -| inhibition, => induced expression, =| repressed expression, --- binding, -+- dissociation, ..> indirect effect, -/- lost interaction, ... state change.
D-Mannose is linked to G5B39_04570 [manXa] (relation type not given)
G5B39_04570 [manXa] is linked to D-Mannose 6-phosphate (relation type not given)

[Genes]
G5B39_04570: PTS fructose transporter subunit IIA [K02793; EC 2.7.1.191]
ptsP (G5B39_09445): phosphoenolpyruvate--protein phosphotransferase [K08484; EC 2.7.3.9]
